A KEGG organism pathway
Organism: Dendroctonus ponderosae (mountain pine beetle) (Eukaryotes > Animals > Insects > Coleoptera)
Derived from the reference map by orthology, which does not show that the pathway is active here.

[Reactions]
  Riboflavin => FMN. ATP + Riboflavin <=> ADP + FMN (R00549, EC 2.7.1.26). Catalysed by riboflavin kinase: 109542691.
  FMN => FAD. ATP + FMN <=> Diphosphate + FAD (R00161, EC 2.7.7.2). Catalysed by FAD synthetase: 109539503, 109539592.
  FMN => Riboflavin. FMN + H2O <=> Riboflavin + Orthophosphate (R00548, EC 3.1.3.2). Catalysed by low molecular weight phosphotyrosine protein phosphatase: 109540008; lysosomal acid phosphatase: 109541148, 109544009, Acph-1 (109544057).
  Riboflavin => Reduced riboflavin. Reduced riboflavin + NADP+ <=> Riboflavin + NADPH + H+ (R05707, EC 1.5.1.30). Catalysed by biliverdin reductase / flavin reductase: 109534878.
  FAD => FADH2. FAD + NADPH + H+ <=> FADH2 + NADP+ (R09520, EC 1.5.1.30). Catalysed by biliverdin reductase / flavin reductase: 109534878.

The pathway described above: Riboflavin metabolism - Dendroctonus ponderosae (mountain pine beetle)
KEGG pathway dpa00740
Class: Metabolism > Metabolism of cofactors and vitamins
